Organism: Oropetium thomaeum
Source: MapMan bin assignment (PLAZA 5.0)

Genes assigned to this bin (4):
Ot_Chr3_gn33604, Ot_Chr2_g06361, Ot_Chr3_gn34301, Ot_Chr1_g02652

MapMan bin: Protein modification > phosphorylation > CMGC protein kinase superfamily > protein kinase (CLK/LAMMER)
Identifier: 18.4.3.2
Parent bin: Protein modification > phosphorylation > CMGC protein kinase superfamily
